# Limonene and pinene degradation - Pseudoduganella lutea
KEGG pathway plue00903
Organism: Pseudoduganella lutea (Prokaryotes > Bacteria > Betaproteobacteria > Pseudoduganella)
The steps and any description are KEGG's general ones. This genome's genes are matched to them by orthology.
Only part of this genome's gene assignments is listed here.
Class: Metabolism > Metabolism of terpenoids and polyketides

Reactions
Perillyl aldehyde => Perillic acid. Perillyl aldehyde + H2O + NAD+ <=> Perillic acid + NADH + H+ (R06366, EC 1.2.1.3). Catalysed by aldehyde dehydrogenase (NAD+): EWM63_07845.
